Organism: Aquilegia oxysepala
Source: MapMan bin assignment (PLAZA 5.0)

Genes assigned to this bin (4):
Aqoxy1G01881 Aqoxy5G00043 Aqoxy7G00587 Aqoxy7G01922

MapMan bin: Solute transport > carrier-mediated transport > BART superfamily > BASS family > 2-keto acid transporter (BAT)
Identifier: 24.2.5.1.1
Parent bin: Solute transport > carrier-mediated transport > BART superfamily > BASS family
